A KEGG organism pathway
Organism: Taeniopygia guttata (zebra finch) (Eukaryotes > Animals > Birds > Passeriformes)
Genes are placed on KEGG's reference pathway by orthology. The organism may not use every step.

## Genes
CDK7 (100230524): cyclin-dependent kinase 7 isoform X1 [K02202; EC 2.7.11.22, 2.7.11.23]
POLE (100227333): DNA polymerase epsilon subunit 1 [K02324; EC 2.7.7.7]
POLE2 (100218053): DNA polymerase epsilon subunit 2 [K02325; EC 2.7.7.7]
POLE3 (100228225): DNA polymerase epsilon subunit 3 [K02326; EC 2.7.7.7]
POLD2 (100221195): DNA polymerase delta subunit 2 [K02328]
POLR2A (115492686): DNA-directed RNA polymerase II subunit RPB1 isoform X1 [K03006; EC 2.7.7.6]
POLR2L (100227696): DNA-directed RNA polymerases I, II, and III subunit RPABC5 [K03007]
POLR2J (100190465): DNA-directed RNA polymerase II subunit RPB11-a [K03008]
POLR2K (100190183): DNA-directed RNA polymerases I, II, and III subunit RPABC4 [K03009]
POLR2B (100220604): DNA-directed RNA polymerase II subunit RPB2 [K03010; EC 2.7.7.6]
POLR2C (100190236): DNA-directed RNA polymerase II subunit RPB3 [K03011]
POLR2D (100190224): DNA-directed RNA polymerase II subunit RPB4 [K03012]
POLR2E (100222301): DNA-directed RNA polymerases I, II, and III subunit RPABC1 [K03013]
POLR2F (100190705): DNA-directed RNA polymerases I, II, and III subunit RPABC2 [K03014]
POLR2G (100228107): DNA-directed RNA polymerase II subunit RPB7 isoform X1 [K03015]
POLR2I (100190621): putative DNA directed RNA polymerase II polypeptide I [K03017]
GTF2H1 (100232545): general transcription factor IIH subunit 1 isoform X1 [K03141]
GTF2H2 (100217858): general transcription factor IIH subunit 2 isoform X1 [K03142]
GTF2H3 (100227677): general transcription factor IIH subunit 3 [K03143]
POLD3 (100221313): DNA polymerase delta subunit 3 isoform X1 [K03504]
POLD4 (115495412): DNA polymerase delta subunit 4 [K03505]
POLE4 (100222316): DNA polymerase epsilon subunit 4 [K03506; EC 2.7.7.7]
RBX1 (100190092): E3 ubiquitin-protein ligase RBX1 [K03868; EC 2.3.2.32]
PCNA (100190577): proliferating cell nuclear antigen [K04802]
CCNH (100231331): cyclin-H isoform X1 [K06634]
RPA1 (100230990): replication protein A 70 kDa DNA-binding subunit [K07466]
DDB2 (100221888): DNA damage-binding protein 2 isoform X1 [K10140]
ERCC8 (100224922): DNA excision repair protein ERCC-8 isoform X1 [K10570]
CUL4B (100221731): cullin-4B [K10609]
CUL4A (100225644): cullin-4A isoform X1 [K10609]
DDB1 (100221900): DNA damage-binding protein 1 [K10610]
RPA2 (100230445): replication factor A2 [K10739]
RPA3 (101234043): replication factor A3 [K10740]
RFC1 (100221752): replication factor C subunit 1 [K10754]
RFC4 (100227869): replication factor C subunit 2/4 [K10755]
RFC2 (100231971): replication factor C subunit 2/4 [K10755]
RFC5 (100220510): replication factor C subunit 3/5 [K10756]
RFC3 (100225307): replication factor C subunit 3/5 [K10756]
XPC (100218306): xeroderma pigmentosum group C-complementing protein [K10838]
RAD23B (100219390): UV excision repair protein RAD23 [K10839]
RAD23A (105759737): UV excision repair protein RAD23 [K10839]
CETN2 (100219839): centrin-2 [K10840]
ERCC6 (100220862): DNA excision repair protein ERCC-6 [K10841]
MNAT1 (100231586): CDK-activating kinase assembly factor MAT1 isoform X1 [K10842]
ERCC3 (100232287): general transcription and DNA repair factor IIH helicase subunit XPB [K10843; EC 5.6.2.4]
GTF2H5 (100222149): general transcription factor IIH subunit 5 [K10845]
ERCC5 (100226677): DNA excision repair protein ERCC-5 [K10846]
XPA (100217859): DNA-repair protein complementing XP-A cells [K10847]
ERCC4 (100231158): DNA excision repair protein ERCC-4 [K10848; EC 3.1.-.-]
ERCC1 (115492872): DNA excision repair protein ERCC-1 [K10849]
UVSSA (100231487): UV-stimulated scaffold protein A [K23720]

This pathway is Nucleotide excision repair - Taeniopygia guttata (zebra finch).
KEGG pathway tgu03420
Class: Genetic Information Processing > Replication and repair
